One subsystem of EMBL GEMs Desulfovibrio brasiliensis JCM 12178, a genome-scale metabolic model of Desulfovibrio brasiliensis JCM 12178: 6 reactions and 6 genes.
The model file names no subsystems; reactions are grouped by the subsystem or pathway that their identifiers have in BiGG, VMH, KEGG or MetaCyc, so a group may be only a fragment of its pathway.

- Ubiquinone-8 [cytosol] + D-Glucose [periplasm] + H2O [periplasm] => Ubiquinol-8 [cytosol] + D-Gluconate [periplasm] + H+ [periplasm]. Glucose dehydrogenase (ubiquinone-8 as acceptor) (periplasm), encoded by WP_054649415.1.
- L-Lactate + Ubiquinone-8 => Pyruvate + Ubiquinol-8 in the cytosol. L-Lactate dehydrogenase (ubiquinone) (EC 1.1.2.3), encoded by WP_054648896.1.
- L-Lactate + Menaquinone 8 => Menaquinol 8 + Pyruvate in the cytosol. L-Lactate dehydrogenase (menaquinone) (EC 1.1.2.3), encoded by WP_054648896.1.
- 5 H+ + 3 NADH + Nitrite => 2 H2O + 3 NAD+ + Ammonium in the cytosol. Nitrite Reductase (NADH) (EC 1.7.1.4), encoded by WP_054648281.1.
- H+ + NADPH + Oxidized thioredoxin => NADP+ + Reduced thioredoxin in the cytosol. Thioredoxin reductase (NADPH) (EC 1.8.1.9), encoded by WP_054648238.1 or (WP_054648237.1 and WP_054648631.1).
- 2-Demethylmenaquinol 8 [cytosol] + 2 H+ [periplasm] + Thiosulfate [periplasm] => 2-Demethylmenaquinone 8 [cytosol] + 2 H+ [cytosol] + Hydrogen sulfide [periplasm] + Sulfite [periplasm]. Thiosulfate Dehydrogenase Demethylmenaquinol 8  periplasm, no gene assigned.

Subsystem: Oxidative Phosphorylation